MapMan bin: Amino acid metabolism > pyruvate group amino acid biosynthesis > pyruvate-derived amino acids > leucine > isopropylmalate isomerase heterodimer
Species: Zea mays
Database: MapMan bin assignment (MapMan store resource 537)
Identifier: 4.3.2.5.2
Parent bin: Amino acid metabolism > pyruvate group amino acid biosynthesis > pyruvate-derived amino acids > leucine
Child terms with annotated genes: Amino acid metabolism > pyruvate group amino acid biosynthesis > pyruvate-derived amino acids > leucine > isopropylmalate isomerase heterodimer > large subunit (2); Amino acid metabolism > pyruvate group amino acid biosynthesis > pyruvate-derived amino acids > leucine > isopropylmalate isomerase heterodimer > small subunit (1)

Amino acid metabolism > pyruvate group amino acid biosynthesis > pyruvate-derived amino acids > leucine > isopropylmalate isomerase heterodimer > large subunit (2):
- LOC100193712 (uncharacterized LOC100193712)
- LOC100284902 (3-isopropylmalate dehydratase large subunit 2)

Amino acid metabolism > pyruvate group amino acid biosynthesis > pyruvate-derived amino acids > leucine > isopropylmalate isomerase heterodimer > small subunit (1):
LOC100286245
